RNA processing > RNA modification > tRNA methylation > TRM11-TRM112 tRNA guanosine-methyltransferase complex
Phyllostachys edulis, MapMan bin assignment (PLAZA 5.0)

Identifier: 16.5.7.5
Parent bin: RNA processing > RNA modification > tRNA methylation
Child terms with annotated genes: RNA processing > RNA modification > tRNA methylation > TRM11-TRM112 tRNA guanosine-methyltransferase complex > component TRM11 (1); RNA processing > RNA modification > tRNA methylation > TRM11-TRM112 tRNA guanosine-methyltransferase complex > component TRM112 (2)

RNA processing > RNA modification > tRNA methylation > TRM11-TRM112 tRNA guanosine-methyltransferase complex > component TRM11 (1):
- PH02Gene06233

RNA processing > RNA modification > tRNA methylation > TRM11-TRM112 tRNA guanosine-methyltransferase complex > component TRM112 (2):
PH02Gene18219, PH02Gene40727
